Organism: Mus musculus (translated from human by orthology)
Evidence: text mining, prediction, high-throughput screens or automatic expansion of pathway diagrams; not curated as such by hand

Text-mined or predicted regulation:
[this gene product] ([this gene product]) induces transcription of [this gene product] [ExTRI; PMID 15950611, 20175877]
Nr4a2 (Nuclear receptor subfamily 4 group A member 2) induces transcription of [this gene product] [ExTRI; PMID 22363463]
Transcription factors without a cited paper, each regulates transcription of [this gene product]: Cebpa, Ctcf, E2f1, Egr1, Fos, Foxa1, Tfap2c [PAZAR, DoRothEA confidence D]; Jun, Nfkb1, Rela [RegNetwork, TRED, DoRothEA confidence D]

Target: Pitx3
Identifier: O35160
Protein name: Pituitary homeobox 3